Regulon: Aradu.NM9RP targets
Species: Arachis duranensis
Database: PlantRegMap
Method: promoter motif matches that lie in conserved elements or pass the FunTFBS conservation filter

Targets with a functional binding site (FunTFBS) (245):
Aradu.07384 Aradu.0H2L9 Aradu.0Q16W Aradu.14077 Aradu.15B5T Aradu.1BJ1T Aradu.1DA21 Aradu.1G4QF Aradu.1QI16 Aradu.1ST4W Aradu.1W3A3 Aradu.209HM Aradu.20H38 Aradu.23179 Aradu.23Z4K Aradu.25NPV Aradu.2AQ0S Aradu.2CQ5F Aradu.2DL3C Aradu.2P8HG Aradu.2SK6X Aradu.2V69M Aradu.2X4SQ Aradu.341GG Aradu.39QIK
Aradu.3H35T Aradu.3L3H2 Aradu.3N04M Aradu.3T7HX Aradu.3V9TC Aradu.3YJ2J Aradu.403SG Aradu.43J56 Aradu.43K0P Aradu.44Z6R Aradu.455QS Aradu.47FME Aradu.48UVV Aradu.4E6H2 Aradu.4KD1L Aradu.595BH Aradu.59RNH Aradu.5FM79 Aradu.5NM63 Aradu.61DK7 Aradu.637TZ Aradu.65SQY Aradu.6SC3T Aradu.6Z7EV Aradu.75JKD
Aradu.77I9K Aradu.78P56 Aradu.7F7LP Aradu.7H2NF Aradu.7HD47 Aradu.7N61Y Aradu.87LE7 Aradu.87VSM Aradu.8D3W5 Aradu.8J5I0 Aradu.8NU6I Aradu.92MYK Aradu.94BIF Aradu.95TME Aradu.9P5WT Aradu.A02RY Aradu.A32JJ Aradu.A3Q4R Aradu.A86G7 Aradu.A9RVD Aradu.AF9K6 Aradu.AKB12 Aradu.AV02I Aradu.AW6NB Aradu.AXF3F
Aradu.B353U Aradu.B4YLF Aradu.B8V9A Aradu.B9V6Z Aradu.BF8NJ Aradu.BUY04 Aradu.BVL00 Aradu.BZ2JW Aradu.C3HKT Aradu.C4XJQ Aradu.C6P70 Aradu.C9I9A Aradu.CA6YX Aradu.CD8IH Aradu.CJP01 Aradu.CPZ9B Aradu.CVP8E Aradu.D5AUT Aradu.D938J Aradu.D9L3J Aradu.DD097 Aradu.DGR2N Aradu.DPF9Q Aradu.DQQ0U Aradu.DWL7L
Aradu.DZ2GN Aradu.E177P Aradu.E8YAE Aradu.F1HJA Aradu.F9LPP Aradu.FDA9D Aradu.FKL8T Aradu.FN4CD Aradu.FPC2C Aradu.FQ8CE Aradu.FZ269 Aradu.G22I6 Aradu.G7F8E Aradu.GHZ7R Aradu.GM7SL Aradu.GN6SE Aradu.H0LYU Aradu.H3LPD Aradu.H6J6H Aradu.H9GMI Aradu.HM6WJ Aradu.HU8I6 Aradu.I6Y0X Aradu.IC95M Aradu.ISR38
Aradu.JG7ZE Aradu.JK6CF Aradu.JMD12 Aradu.JTV49 Aradu.JZT13 Aradu.K39J0 Aradu.K3RLW Aradu.K44IT Aradu.K7TJG Aradu.KA7KF Aradu.KAB2Z Aradu.KB1DP Aradu.KJ6HK Aradu.KY2PZ Aradu.KYD7Z Aradu.L0YDF Aradu.L1J51 Aradu.L542Q Aradu.L80D4 Aradu.L9R8I Aradu.LBL22 Aradu.LW197 Aradu.LWU2M Aradu.LXN93 Aradu.M66BW
Aradu.M999T Aradu.M9FCE Aradu.MEI7N Aradu.MF1QL Aradu.N0IRN Aradu.N1T59 Aradu.N2D1U Aradu.N5Z06 Aradu.NA9YP Aradu.NGF0Q Aradu.NI3KM Aradu.NL2WD Aradu.P1EWT Aradu.P2C14 Aradu.P4W2F Aradu.P7E0B Aradu.PZ2PD Aradu.Q5FHV Aradu.Q95MC Aradu.QK77V Aradu.QK85I Aradu.QPB15 Aradu.QU946 Aradu.QVF0N Aradu.R0TCR
Aradu.R2K02 Aradu.R6NM7 Aradu.R7JCU Aradu.RRR8S Aradu.S156I Aradu.S4UH1 Aradu.S8FCR Aradu.S8XWY Aradu.S9QGV Aradu.S9XBY Aradu.SB00U Aradu.SEG30 Aradu.SGU0V Aradu.SIK94 Aradu.ST5ZJ Aradu.SYP8J Aradu.T3VDH Aradu.T8M8U Aradu.T8NVI Aradu.T9UI2 Aradu.TBV51 Aradu.TIH7T Aradu.TK1NR Aradu.U07GC Aradu.U07QV
Aradu.U6TH3 Aradu.U77H9 Aradu.UB39J Aradu.UXN6T Aradu.V02P7 Aradu.V0B1P Aradu.V1YHS Aradu.V2F60 Aradu.V6ZNL Aradu.V8MJ9 Aradu.VV48V Aradu.VXN08 Aradu.W3DTP Aradu.W9NWV Aradu.WB4GB Aradu.WF5M4 Aradu.WF86F Aradu.WG73C Aradu.WHM45 Aradu.WW2SY Aradu.X5TRC Aradu.X8Q0I Aradu.XI9XH Aradu.XQF49 Aradu.XT75Q
Aradu.Y5NIC Aradu.Y6LUX Aradu.Y876Y Aradu.YA6PI Aradu.YGS80 Aradu.YH8NY Aradu.YUC18 Aradu.YUY1S Aradu.Z2HCJ Aradu.Z41UQ Aradu.Z561G Aradu.Z9QXU Aradu.ZD40P Aradu.ZH9JR Aradu.ZQ118 Aradu.ZRV6N Aradu.ZS3RY Aradu.ZT6AS Aradu.ZV73M Aradu.ZX8II

Targets with a motif in a conserved element (318):
Aradu.J5RA5, Aradu.M2JBM, Aradu.MM6MH, Aradu.ET8VH, Aradu.KY6HN, Aradu.09HBR, Aradu.LF7M7, Aradu.F7E8U, Aradu.HB2NT, Aradu.VD3WH, Aradu.R082J, Aradu.N2G7A, Aradu.KE4QA, Aradu.XC37D, Aradu.TB0L3, Aradu.88HTG, Aradu.F06JI, Aradu.KJ4N7, Aradu.B4D3A, Aradu.963L7, Aradu.2597P, Aradu.JI7QV, Aradu.8G7CT, Aradu.GE83I, Aradu.TD4S7,
Aradu.NG7W7, Aradu.SLM5J, Aradu.1F737, Aradu.Z21S2, Aradu.U876F, Aradu.JT5HU, Aradu.VE1T0, Aradu.920XA, Aradu.I94L5, Aradu.A0LLL, Aradu.QEW6R, Aradu.91M2N, Aradu.V81ZJ, Aradu.D4WQD, Aradu.76YTI, Aradu.A1BA5, Aradu.T3Z7L, Aradu.L8V4X, Aradu.06L51, Aradu.A6ZR4, Aradu.6ZE3A, Aradu.IJY76, Aradu.03GSH, Aradu.HU94F, Aradu.EG1H0,
Aradu.VU1J9, Aradu.TN73S, Aradu.B0DQA, Aradu.Z74A8, Aradu.2Q7VA, Aradu.LRS86, Aradu.BC6IG, Aradu.605LG, Aradu.7K62W, Aradu.J62LJ, Aradu.2CK5F, Aradu.UD253, Aradu.SAM0J, Aradu.PDC3W, Aradu.UY1G3, Aradu.1D82M, Aradu.10ILW, Aradu.RHE82, Aradu.EXN4Y, Aradu.NF6XD, Aradu.2I32N, Aradu.NUY55, Aradu.E70EA, Aradu.H3AX1, Aradu.YA89L,
Aradu.LSK5Q, Aradu.MVB2G, Aradu.CXJ1A, Aradu.7Q1J6, Aradu.M4ZYN, Aradu.AA2QE, Aradu.KEG9Z, Aradu.MW4MQ, Aradu.CTP8M, Aradu.H6ZW2, Aradu.IW8J6, Aradu.54J14, Aradu.NT9AZ, Aradu.L2DEN, Aradu.PRW75, Aradu.SJ6MI, Aradu.79876, Aradu.88SWU, Aradu.UEM5G, Aradu.J7JS6, Aradu.6L9TM, Aradu.DYR5W, Aradu.F70UL, Aradu.FKD86, Aradu.TI0Z7,
Aradu.Z6I4Q, Aradu.P3PDP, Aradu.5N0BY, Aradu.DLS5S, Aradu.4S8GV, Aradu.ILI4X, Aradu.JB1F3, Aradu.0QZ0H, Aradu.56ICC, Aradu.VA2XQ, Aradu.2B9FT, Aradu.LTA3C, Aradu.GY08R, Aradu.CSN5D, Aradu.KTY6M, Aradu.A8RS9, Aradu.1A3FB, Aradu.4T6T6, Aradu.WB5VJ, Aradu.BDJ3J, Aradu.T8SPL, Aradu.V0IFJ, Aradu.U9IPR, Aradu.B24NU, Aradu.IE2TT,
Aradu.JA5WG, Aradu.JRF6F, Aradu.VJ0SY, Aradu.L7ESN, Aradu.CE2Z4, Aradu.ZRX72, Aradu.V0JK3, Aradu.PXZ8J, Aradu.NSL0R, Aradu.RDQ06, Aradu.UYR4V, Aradu.5Y6NX, Aradu.ZPB6A, Aradu.WA7AN, Aradu.JG113, Aradu.XPZ1I, Aradu.P54FB, Aradu.017SJ, Aradu.B7KG4, Aradu.DMZ1C, Aradu.1K9RY, Aradu.M9J7Q, Aradu.WTH25, Aradu.80EYC, Aradu.1M2X1,
Aradu.K3NKF, Aradu.71SKG, Aradu.B29D3, Aradu.V9U81, Aradu.W87GJ, Aradu.WB7Y4, Aradu.V67TA, Aradu.U22U9, Aradu.5FI5Z, Aradu.IYJ7N, Aradu.E1B1W, Aradu.84VG0, Aradu.6PP4L, Aradu.3CA58, Aradu.4BX49, Aradu.NYP4Z, Aradu.P00A1, Aradu.FRY3G, Aradu.X4JYD, Aradu.L8P6S, Aradu.JGE04, Aradu.6XE07, Aradu.UY4FN, Aradu.S69YP, Aradu.BH39W,
Aradu.L5Z6S, Aradu.HT2KR, Aradu.51KU5, Aradu.8G4YR, Aradu.AS61L, Aradu.P9H52, Aradu.N3KMZ, Aradu.GG4BJ, Aradu.V5M8K, Aradu.EV8G8, Aradu.V1XA0, Aradu.ZA91W, Aradu.06JB2, Aradu.GR9T1, Aradu.GWQ57, Aradu.3N4WU, Aradu.5I03J, Aradu.B1C6F, Aradu.B1KF0, Aradu.HVU05, Aradu.IJX5P, Aradu.T9CQ4, Aradu.XD5SD, Aradu.5Z56U, Aradu.RMG12,
Aradu.QIJ36, Aradu.BK9FC, Aradu.8LT75, Aradu.29WBI, Aradu.PJ8QC, Aradu.902BX, Aradu.RP61F, Aradu.SL14E, Aradu.LE48F, Aradu.USI0I, Aradu.2F17T, Aradu.ZAK9S, Aradu.WLH9X, Aradu.1C5Z6, Aradu.C5KQ2, Aradu.29IAA, Aradu.QCH7F, Aradu.V4MMR, Aradu.8TG7Z, Aradu.CS6EY, Aradu.QV0NG, Aradu.AZ3MG, Aradu.ZR5CT, Aradu.9SJ9X, Aradu.2C47B,
Aradu.61FJ2, Aradu.C5YVP, Aradu.41SKQ, Aradu.E9CVQ, Aradu.7GQ9E, Aradu.W2R6P, Aradu.GLU13, Aradu.91WF3, Aradu.B4D1B, Aradu.LK1UG, Aradu.ZY67R, Aradu.C4M03, Aradu.0GQ4V, Aradu.4IC4Q, Aradu.YNP6V, Aradu.CNS98, Aradu.X23MZ, Aradu.U5CVT, Aradu.E09D3, Aradu.85JWF, Aradu.VQB2Q, Aradu.WKA92, Aradu.FA64P, Aradu.3P5DT, Aradu.9P432,
Aradu.LQK8F, Aradu.TXI2C, Aradu.5XW8A, Aradu.2V8U8, Aradu.PY08C, Aradu.CH4M9, Aradu.NW9B9, Aradu.WFL8Z, Aradu.WC9V5, Aradu.A7RL9, Aradu.N7HLR, Aradu.VZQ81, Aradu.Y1F2J, Aradu.F9182, Aradu.NR9LK, Aradu.AE5P7, Aradu.TQ9JU, Aradu.FXP12, Aradu.CW6HR, Aradu.J3P01, Aradu.TM1EU, Aradu.X3GYY, Aradu.EI6YW, Aradu.7N75D, Aradu.934TY,
Aradu.WJZ15, Aradu.HU8ZS, Aradu.M0PP9, Aradu.Y681G, Aradu.XZP9V, Aradu.VRW76, Aradu.0L9GE, Aradu.3H48I, Aradu.CTE87, Aradu.CG86T, Aradu.M3Y4T, Aradu.X2T4X, Aradu.36LCY, Aradu.EF2HR, Aradu.DJ62L, Aradu.SA2KN, Aradu.X0HV2, Aradu.3Q3XZ, Aradu.9L77E, Aradu.RH99R, Aradu.3D7EY, Aradu.E8USA, Aradu.0KI78, Aradu.L3ISZ, Aradu.P431U,
Aradu.Q0NF8, Aradu.V7EH0, Aradu.P7PS3, Aradu.M8S2L, Aradu.3L1J2, Aradu.4G24A, Aradu.XQ1BV, Aradu.142E0, Aradu.NB660, Aradu.H8AL3, Aradu.3PW83, Aradu.TLG7W, Aradu.RB14Z, Aradu.0V7ZE, Aradu.TD28B, Aradu.KUT09, Aradu.7S7IW, Aradu.TJ08A
